Propionyl-CoA carboxylase

Organism: Mus musculus

Reactions catalysed:
Propionyl-CoA + Hydrogen carbonate + Adenosine triphosphate => S-Methylmalonyl-CoA + Adenosine diphosphate + Hydrogen

Subunits:
Pyruvate carboxylase, mitochondrial (Pc, UniProt Q05920), EC 6.4.1.1. Pyruvate carboxylase catalyzes a 2-step reaction, involving the ATP-dependent carboxylation of the covalently attached biotin in the first step and the transfer of the carboxyl group to pyruvate in the second. Catalyzes in a tissue specific manner, the initial reactions of glucose (liver, kidney) and lipid (adipose tissue, liver, brain) synthesis from pyruvate.
Propionyl-CoA carboxylase beta chain, mitochondrial (Pccb, UniProt Q99MN9), EC 6.4.1.3